IMP biosynthesis via de novo pathway in Bacillus velezensis FZB42

Class: Purine metabolism. Proteins placed by automatic annotation (unreviewed entries).

Sub-pathway: IMP from 5-formamido-1-(5-phospho-D-ribosyl)imidazole-4-carboxamide
Step 1 of 1: IMP cyclohydrolase (EC 3.5.4.10); phosphoribosylaminoimidazolecarboxamide formyltransferase (EC 2.1.2.3). Genes: purH (RBAM_006940, A7Z253)
  IMP + H2O = 5-formamido-1-(5-phospho-D-ribosyl)imidazole-4-carboxamide [RHEA:18445]
  (6R)-10-formyltetrahydrofolate + 5-amino-1-(5-phospho-beta-D-ribosyl)imidazole-4-carboxamide = 5-formamido-1-(5-phospho-D-ribosyl)imidazole-4-carboxamide + (6S)-5,6,7,8-tetrahydrofolate [RHEA:22192]

Sub-pathway: N(1)-(5-phospho-D-ribosyl)glycinamide from 5-phospho-alpha-D-ribose 1-diphosphate
Step 1 of 2: amidophosphoribosyltransferase (EC 2.4.2.14). Genes: purF (RBAM_006910, A7Z250)
  5-phospho-beta-D-ribosylamine + L-glutamate + diphosphate = 5-phospho-alpha-D-ribose 1-diphosphate + L-glutamine + H2O [RHEA:14905]
Step 2 of 2: phosphoribosylamine--glycine ligase (EC 6.3.4.13). Genes: purD (RBAM_006950, A7Z254)
  5-phospho-beta-D-ribosylamine + glycine + ATP = N(1)-(5-phospho-beta-D-ribosyl)glycinamide + ADP + phosphate + H(+) [RHEA:17453]

Sub-pathway: N(2)-formyl-N(1)-(5-phospho-D-ribosyl)glycinamide from N(1)-(5-phospho-D-ribosyl)glycinamide (10-formyl THF route)
Step 1 of 1: phosphoribosylglycinamide formyltransferase 1 (EC 2.1.2.2). Genes: purN (RBAM_006930, A7Z252)
  N(1)-(5-phospho-beta-D-ribosyl)glycinamide + (6R)-10-formyltetrahydrofolate = N(2)-formyl-N(1)-(5-phospho-beta-D-ribosyl)glycinamide + (6S)-5,6,7,8-tetrahydrofolate + H(+) [RHEA:15053]

Sub-pathway: 5-amino-1-(5-phospho-D-ribosyl)imidazole from N(2)-formyl-N(1)-(5-phospho-D-ribosyl)glycinamide
Step 1 of 2: phosphoribosylformylglycinamidine synthase (EC 6.3.5.3). Genes: purS (RBAM_006880, A7Z247)
  N(2)-formyl-N(1)-(5-phospho-beta-D-ribosyl)glycinamide + L-glutamine + ATP + H2O = 2-formamido-N(1)-(5-O-phospho-beta-D-ribosyl)acetamidine + L-glutamate + ADP + phosphate + H(+) [RHEA:17129]

Sub-pathway: 5-amino-1-(5-phospho-D-ribosyl)imidazole-4-carboxylate from 5-amino-1-(5-phospho-D-ribosyl)imidazole (N5-CAIR route)
Step 1 of 2: 5-(carboxyamino)imidazole ribonucleotide synthase (EC 6.3.4.18). Genes: purK (RBAM_006850, A7Z244)
  5-amino-1-(5-phospho-beta-D-ribosyl)imidazole + hydrogencarbonate + ATP = 5-carboxyamino-1-(5-phospho-D-ribosyl)imidazole + ADP + phosphate + 2 H(+) [RHEA:19317]
Step 2 of 2: 5-(carboxyamino)imidazole ribonucleotide mutase (EC 5.4.99.18). Genes: purE (RBAM_006840, A7Z243)
  5-carboxyamino-1-(5-phospho-D-ribosyl)imidazole + H(+) = 5-amino-1-(5-phospho-D-ribosyl)imidazole-4-carboxylate [RHEA:13193]

Sub-pathway: 5-amino-1-(5-phospho-D-ribosyl)imidazole-4-carboxamide from 5-amino-1-(5-phospho-D-ribosyl)imidazole-4-carboxylate
Step 1 of 2: phosphoribosylaminoimidazolesuccinocarboxamide synthase (EC 6.3.2.6). Genes: purC (RBAM_006870, A7Z246)
  5-amino-1-(5-phospho-D-ribosyl)imidazole-4-carboxylate + L-aspartate + ATP = (2S)-2-[5-amino-1-(5-phospho-beta-D-ribosyl)imidazole-4-carboxamido]succinate + ADP + phosphate + 2 H(+) [RHEA:22628]
Step 2 of 2: adenylosuccinate lyase (EC 4.3.2.2). Genes: purB (RBAM_006860, A7Z245)
  N(6)-(1,2-dicarboxyethyl)-AMP = fumarate + AMP [RHEA:16853]
  (2S)-2-[5-amino-1-(5-phospho-beta-D-ribosyl)imidazole-4-carboxamido]succinate = 5-amino-1-(5-phospho-beta-D-ribosyl)imidazole-4-carboxamide + fumarate [RHEA:23920]

Sub-pathway: formate from 10-formyl-5,6,7,8-tetrahydrofolate
Step 1 of 1: formyltetrahydrofolate deformylase (EC 3.5.1.10). Genes: purU (RBAM_012920, A7Z3S9)
  (6R)-10-formyltetrahydrofolate + H2O = (6S)-5,6,7,8-tetrahydrofolate + formate + H(+) [RHEA:19833]
